Organism: Triticum turgidum
Source: MapMan bin assignment (PLAZA 5.0)

Genes assigned to this bin (2):
- TRITD2Av1G283090
- TRITD2Bv1G250150

MapMan bin: Amino acid metabolism > biosynthesis > aspartate family > aspartate-derived amino acids > methionine > salvage pathway > methylthioribose kinase (MTK)
Identifier: 4.1.2.2.6.4.2
Parent bin: Amino acid metabolism > biosynthesis > aspartate family > aspartate-derived amino acids > methionine > salvage pathway
